Regulon: GSMUA_Achr4G26990_001 targets
Species: Musa acuminata
Database: PlantRegMap
Method: promoter scan with the factor's binding motif, no further support

Genes with the motif in their promoter (716):
GSMUA_Achr7G09550_001, GSMUA_Achr3G23950_001, GSMUA_Achr8G06890_001, GSMUA_Achr6G07320_001, GSMUA_Achr5G13440_001, GSMUA_Achr7G13800_001, GSMUA_Achr8G12920_001, GSMUA_Achr10G06290_001, GSMUA_Achr6G20970_001, GSMUA_Achr1G10050_001, GSMUA_Achr2G01790_001, GSMUA_Achr1G03800_001, GSMUA_Achr4G12830_001, GSMUA_Achr3G30120_001, GSMUA_Achr7G18970_001, GSMUA_Achr9G24750_001, GSMUA_Achr11G20100_001, GSMUA_Achr9G12070_001, GSMUA_Achr9G19290_001, GSMUA_Achr4G15010_001, GSMUA_Achr6G32280_001, GSMUA_Achr1G03120_001, GSMUA_Achr8G14620_001, GSMUA_Achr10G26670_001, GSMUA_Achr10G01380_001,
GSMUA_Achr10G13460_001, GSMUA_Achr8G32990_001, GSMUA_Achr9G15880_001, GSMUA_Achr6G06510_001, GSMUA_Achr11G21740_001, GSMUA_Achr5G21560_001, GSMUA_Achr2G03230_001, GSMUA_Achr3G05830_001, GSMUA_Achr11G04700_001, GSMUA_Achr9G28870_001, GSMUA_Achr5G25200_001, GSMUA_Achr8G01860_001, GSMUA_Achr7G24570_001, GSMUA_Achr6G33030_001, GSMUA_Achr1G13290_001, GSMUA_Achr7G01050_001, GSMUA_Achr7G10860_001, GSMUA_Achr9G28530_001, GSMUA_Achr6G19670_001, GSMUA_Achr3G05600_001, GSMUA_Achr10G06080_001, GSMUA_Achr3G10900_001, GSMUA_Achr5G28060_001, GSMUA_Achr5G13360_001, GSMUA_Achr9G23160_001,
GSMUA_Achr5G17710_001, GSMUA_Achr6G07010_001, GSMUA_Achr3G17980_001, GSMUA_Achr5G01350_001, GSMUA_Achr7G16540_001, GSMUA_Achr3G08470_001, GSMUA_Achr7G01920_001, GSMUA_Achr2G19090_001, GSMUA_Achr5G09910_001, GSMUA_Achr7G09770_001, GSMUA_AchrUn_randomG15960_001, GSMUA_Achr4G01550_001, GSMUA_AchrUn_randomG14660_001, GSMUA_Achr8G23840_001, GSMUA_Achr3G26230_001, GSMUA_Achr8G15720_001, GSMUA_Achr5G11230_001, GSMUA_Achr4G13810_001, GSMUA_Achr6G14910_001, GSMUA_AchrUn_randomG05860_001, GSMUA_Achr7G26600_001, GSMUA_Achr9G07360_001, GSMUA_Achr4G15400_001, GSMUA_Achr9G03000_001, GSMUA_Achr6G21652_001,
GSMUA_AchrUn_randomG07100_001, GSMUA_Achr7G22892_001, GSMUA_Achr9G02765_001, GSMUA_AchrUn_randomG19380_001, GSMUA_Achr7G23020_001, GSMUA_Achr4G18500_001, GSMUA_Achr8G06240_001, GSMUA_Achr9G26220_001, GSMUA_Achr6G13510_001, GSMUA_Achr10G09220_001, GSMUA_Achr6G26630_001, GSMUA_Achr2G09640_001, GSMUA_Achr4G04470_001, GSMUA_Achr10G02520_001, GSMUA_Achr9G10390_001, GSMUA_Achr4G03440_001, GSMUA_AchrUn_randomG16900_001, GSMUA_Achr5G16650_001, GSMUA_Achr4G10890_001, GSMUA_Achr5G04650_001, GSMUA_Achr10G04620_001, GSMUA_Achr4G10200_001, GSMUA_Achr2G02250_001, GSMUA_Achr3G20970_001, GSMUA_Achr5G20600_001,
GSMUA_Achr9G24830_001, GSMUA_Achr5G06860_001, GSMUA_Achr7G15750_001, GSMUA_AchrUn_randomG15810_001, GSMUA_Achr10G08810_001, GSMUA_Achr10G02310_001, GSMUA_Achr10G13610_001, GSMUA_AchrUn_randomG12650_001, GSMUA_Achr5G24200_001, GSMUA_Achr1G07880_001, GSMUA_Achr3G11000_001, GSMUA_Achr3G26530_001, GSMUA_Achr10G10670_001, GSMUA_Achr10G23310_001, GSMUA_Achr8G04440_001, GSMUA_Achr6G08990_001, GSMUA_Achr5G07870_001, GSMUA_Achr1G25330_001, GSMUA_Achr8G15630_001, GSMUA_Achr2G03890_001, GSMUA_Achr1G15540_001, GSMUA_AchrUn_randomG19890_001, GSMUA_Achr8G03050_001, GSMUA_Achr9G16460_001, GSMUA_Achr4G12083_001,
GSMUA_Achr9G08530_001, GSMUA_Achr7G15790_001, GSMUA_Achr5G10400_001, GSMUA_AchrUn_randomG04170_001, GSMUA_Achr1G08320_001, GSMUA_AchrUn_randomG22230_001, GSMUA_Achr4G05810_001, GSMUA_Achr10G02120_001, GSMUA_Achr2G18640_001, GSMUA_Achr1G14280_001, GSMUA_Achr11G02340_001, GSMUA_Achr5G22410_001, GSMUA_Achr5G12510_001, GSMUA_Achr10G15190_001, GSMUA_Achr3G23570_001, GSMUA_Achr1G07460_001, GSMUA_Achr2G00900_001, GSMUA_Achr6G24950_001, GSMUA_Achr7G07630_001, GSMUA_Achr6G31260_001, GSMUA_Achr2G16430_001, GSMUA_Achr2G00320_001, GSMUA_Achr7G18680_001, GSMUA_Achr10G06650_001, GSMUA_Achr10G08460_001,
GSMUA_Achr9G29960_001, GSMUA_Achr3G24260_001, GSMUA_Achr4G24990_001, GSMUA_Achr1G05240_001, GSMUA_Achr3G31530_001, GSMUA_Achr11G25692_001, GSMUA_Achr10G31320_001, GSMUA_Achr4G11470_001, GSMUA_Achr5G11920_001, GSMUA_Achr8G34400_001, GSMUA_Achr2G22160_001, GSMUA_Achr2G06660_001, GSMUA_Achr7G12632_001, GSMUA_Achr10G19740_001, GSMUA_Achr2G07430_001, GSMUA_Achr4G09670_001, GSMUA_Achr10G00490_001, GSMUA_Achr10G23610_001, GSMUA_Achr6G24640_001, GSMUA_Achr9G29440_001, GSMUA_AchrUn_randomG27520_001, GSMUA_Achr10G29042_001, GSMUA_Achr8G19130_001, GSMUA_Achr5G22170_001, GSMUA_Achr8G08590_001,
GSMUA_Achr1G01660_001, GSMUA_Achr2G06080_001, GSMUA_Achr2G12760_001, GSMUA_Achr4G20100_001, GSMUA_Achr3G01590_001, GSMUA_Achr4G10950_001, GSMUA_Achr5G09150_001, GSMUA_Achr9G10073_001, GSMUA_Achr3G09130_001, GSMUA_Achr11G01030_001, GSMUA_AchrUn_randomG26340_001, GSMUA_Achr10G15710_001, GSMUA_Achr1G12250_001, GSMUA_Achr1G20330_001, GSMUA_Achr1G11573_001, GSMUA_Achr5G04580_001, GSMUA_Achr10G23860_001, GSMUA_Achr2G10980_001, GSMUA_Achr5G14120_001, GSMUA_Achr10G23470_001, GSMUA_Achr9G11930_001, GSMUA_Achr7G02180_001, GSMUA_Achr4G20550_001, GSMUA_Achr2G22320_001, GSMUA_Achr5G19000_001,
GSMUA_Achr1G17310_001, GSMUA_Achr4G11700_001, GSMUA_Achr7G22930_001, GSMUA_Achr4G26830_001, GSMUA_Achr3G06230_001, GSMUA_Achr4G29930_001, GSMUA_Achr8G18070_001, GSMUA_Achr3G09420_001, GSMUA_Achr2G01080_001, GSMUA_Achr8G08012_001, GSMUA_AchrUn_randomG17000_001, GSMUA_Achr8G31630_001, GSMUA_Achr10G29100_001, GSMUA_Achr1G19560_001, GSMUA_Achr5G11910_001, GSMUA_Achr3G20960_001, GSMUA_Achr3G05870_001, GSMUA_Achr5G07370_001, GSMUA_Achr4G21930_001, GSMUA_Achr10G22400_001, GSMUA_Achr6G18360_001, GSMUA_Achr1G02400_001, GSMUA_Achr4G10500_001, GSMUA_Achr3G30590_001, GSMUA_Achr6G24152_001,
GSMUA_Achr8G01013_001, GSMUA_Achr7G22290_001, GSMUA_Achr10G24440_001, GSMUA_Achr1G16530_001, GSMUA_Achr5G28320_001, GSMUA_Achr5G05400_001, GSMUA_AchrUn_randomG26670_001, GSMUA_Achr1G26880_001, GSMUA_Achr8G13360_001, GSMUA_Achr1G22090_001, GSMUA_AchrUn_randomG25770_001, GSMUA_Achr10G24300_001, GSMUA_Achr3G14360_001, GSMUA_Achr8G08200_001, GSMUA_AchrUn_randomG20720_001, GSMUA_Achr10G01810_001, GSMUA_Achr7G26290_001, GSMUA_Achr9G08810_001, GSMUA_Achr7G16930_001, GSMUA_Achr1G28150_001, GSMUA_Achr4G12090_001, GSMUA_Achr7G14380_001, GSMUA_Achr6G14850_001, GSMUA_Achr6G00470_001, GSMUA_Achr8G21390_001,
GSMUA_Achr9G22070_001, GSMUA_Achr4G24450_001, GSMUA_Achr3G28130_001, GSMUA_Achr4G19030_001, GSMUA_Achr11G25174_001, GSMUA_Achr11G18310_001, GSMUA_Achr9G03980_001, GSMUA_Achr3G31890_001, GSMUA_Achr2G14850_001, GSMUA_Achr6G10740_001, GSMUA_Achr4G30510_001, GSMUA_Achr3G29050_001, GSMUA_Achr5G13040_001, GSMUA_Achr3G10430_001, GSMUA_Achr5G26030_001, GSMUA_Achr3G28090_001, GSMUA_Achr1G21120_001, GSMUA_Achr4G24440_001, GSMUA_AchrUn_randomG19230_001, GSMUA_Achr6G29130_001, GSMUA_AchrUn_randomG06402_001, GSMUA_Achr11G18790_001, GSMUA_Achr7G25730_001, GSMUA_Achr4G04190_001, GSMUA_Achr7G11470_001,
GSMUA_AchrUn_randomG15572_001, GSMUA_Achr6G28030_001, GSMUA_Achr8G32560_001, GSMUA_Achr6G14520_001, GSMUA_Achr11G09880_001, GSMUA_Achr6G25780_001, GSMUA_Achr10G24750_001, GSMUA_Achr4G29210_001, GSMUA_Achr2G15990_001, GSMUA_Achr10G22240_001, GSMUA_Achr7G01620_001, GSMUA_AchrUn_randomG12590_001, GSMUA_Achr3G30980_001, GSMUA_Achr10G11940_001, GSMUA_Achr10G29030_001, GSMUA_Achr9G09320_001, GSMUA_Achr4G32450_001, GSMUA_AchrUn_randomG23692_001, GSMUA_Achr11G00070_001, GSMUA_Achr11G09630_001, GSMUA_Achr4G04320_001, GSMUA_Achr6G23060_001, GSMUA_Achr5G13590_001, GSMUA_Achr6G15730_001, GSMUA_Achr10G20460_001,
GSMUA_Achr10G03670_001, GSMUA_Achr9G09710_001, GSMUA_Achr5G00610_001, GSMUA_Achr2G02700_001, GSMUA_Achr5G24870_001, GSMUA_Achr11G22530_001, GSMUA_Achr8G06760_001, GSMUA_Achr5G20540_001, GSMUA_Achr3G10580_001, GSMUA_Achr2G16310_001, GSMUA_Achr9G14260_001, GSMUA_Achr4G09400_001, GSMUA_AchrUn_randomG20470_001, GSMUA_Achr8G32010_001, GSMUA_AchrUn_randomG02090_001, GSMUA_Achr9G25450_001, GSMUA_Achr6G24870_001, GSMUA_Achr7G17480_001, GSMUA_Achr4G05410_001, GSMUA_Achr4G29940_001, GSMUA_Achr1G04010_001, GSMUA_Achr5G24780_001, GSMUA_Achr2G05650_001, GSMUA_Achr10G23700_001, GSMUA_Achr2G19170_001,
GSMUA_Achr1G24250_001, GSMUA_Achr2G19100_001, GSMUA_AchrUn_randomG21720_001, GSMUA_Achr6G00040_001, GSMUA_Achr11G11900_001, GSMUA_Achr7G11120_001, GSMUA_Achr10G24320_001, GSMUA_Achr5G00970_001, GSMUA_AchrUn_randomG06612_001, GSMUA_Achr2G09950_001, GSMUA_AchrUn_randomG07470_001, GSMUA_Achr9G24900_001, GSMUA_Achr5G12330_001, GSMUA_Achr8G28370_001, GSMUA_Achr10G13620_001, GSMUA_Achr11G09943_001, GSMUA_Achr6G34310_001, GSMUA_Achr6G17300_001, GSMUA_Achr4G06660_001, GSMUA_Achr2G19940_001, GSMUA_AchrUn_randomG09870_001, GSMUA_AchrUn_randomG09530_001, GSMUA_Achr11G12210_001, GSMUA_Achr8G13350_001, GSMUA_Achr9G14752_001,
GSMUA_Achr5G07610_001, GSMUA_AchrUn_randomG11340_001, GSMUA_Achr7G16300_001, GSMUA_Achr6G03520_001, GSMUA_Achr9G19890_001, GSMUA_AchrUn_randomG08790_001, GSMUA_Achr11G13780_001, GSMUA_Achr4G25550_001, GSMUA_Achr5G02540_001, GSMUA_Achr8G07640_001, GSMUA_Achr5G24810_001, GSMUA_Achr4G18530_001, GSMUA_Achr3G10770_001, GSMUA_Achr6G05830_001, GSMUA_Achr9G17280_001, GSMUA_Achr8G07670_001, GSMUA_Achr10G28050_001, GSMUA_Achr9G14390_001, GSMUA_Achr9G17880_001, GSMUA_Achr9G11150_001, GSMUA_Achr4G01000_001, GSMUA_Achr1G09260_001, GSMUA_Achr6G20120_001, GSMUA_Achr9G17210_001, GSMUA_Achr9G20750_001,
GSMUA_Achr11G07000_001, GSMUA_AchrUn_randomG16070_001, GSMUA_Achr3G18250_001, GSMUA_Achr11G09560_001, GSMUA_Achr7G27160_001, GSMUA_Achr11G15330_001, GSMUA_Achr4G16930_001, GSMUA_Achr5G22850_001, GSMUA_AchrUn_randomG29120_001, GSMUA_Achr8G11670_001, GSMUA_Achr9G30030_001, GSMUA_Achr1G12890_001, GSMUA_Achr4G17090_001, GSMUA_AchrUn_randomG00390_001, GSMUA_Achr9G12980_001, GSMUA_Achr7G08530_001, GSMUA_Achr10G10162_001, GSMUA_Achr5G03420_001, GSMUA_Achr10G14740_001, GSMUA_Achr8G17460_001, GSMUA_Achr11G10850_001, GSMUA_Achr4G27870_001, GSMUA_Achr10G06280_001, GSMUA_Achr1G17270_001, GSMUA_Achr9G00730_001,
GSMUA_Achr4G25290_001, GSMUA_Achr10G05550_001, GSMUA_AchrUn_randomG18620_001, GSMUA_AchrUn_randomG01180_001, GSMUA_Achr4G09690_001, GSMUA_Achr2G01200_001, GSMUA_Achr9G20250_001, GSMUA_Achr7G11440_001, GSMUA_Achr5G15910_001, GSMUA_AchrUn_randomG04400_001, GSMUA_Achr6G08860_001, GSMUA_Achr11G20410_001, GSMUA_Achr5G06560_001, GSMUA_Achr6G21040_001, GSMUA_Achr5G25320_001, GSMUA_Achr8G28320_001, GSMUA_Achr1G00820_001, GSMUA_Achr5G24830_001, GSMUA_Achr1G14840_001, GSMUA_AchrUn_randomG21950_001, GSMUA_Achr4G07550_001, GSMUA_Achr11G04800_001, GSMUA_Achr4G24060_001, GSMUA_Achr2G11830_001, GSMUA_Achr3G23432_001,
GSMUA_Achr1G19550_001, GSMUA_Achr2G02060_001, GSMUA_Achr6G35170_001, GSMUA_Achr6G08800_001, GSMUA_Achr2G03030_001, GSMUA_AchrUn_randomG18680_001, GSMUA_Achr3G08702_001, GSMUA_Achr8G34392_001, GSMUA_Achr8G02720_001, GSMUA_Achr9G03250_001, GSMUA_Achr10G28210_001, GSMUA_AchrUn_randomG25050_001, GSMUA_Achr5G13300_001, GSMUA_Achr5G12530_001, GSMUA_Achr5G22400_001, GSMUA_Achr1G19050_001, GSMUA_Achr6G00380_001, GSMUA_Achr4G10430_001, GSMUA_Achr4G27720_001, GSMUA_Achr8G18980_001, GSMUA_Achr7G02430_001, GSMUA_Achr9G26190_001, GSMUA_Achr8G14350_001, GSMUA_Achr7G11520_001, GSMUA_Achr6G36110_001,
GSMUA_Achr8G01262_001, GSMUA_Achr11G16340_001, GSMUA_Achr6G01390_001, GSMUA_AchrUn_randomG26080_001, GSMUA_Achr6G17540_001, GSMUA_Achr11G15750_001, GSMUA_Achr6G09380_001, GSMUA_Achr8G22120_001, GSMUA_Achr6G28230_001, GSMUA_Achr4G01010_001, GSMUA_Achr11G14460_001, GSMUA_Achr6G11900_001, GSMUA_Achr8G25500_001, GSMUA_Achr8G13290_001, GSMUA_Achr6G08790_001, GSMUA_Achr4G23090_001, GSMUA_Achr9G26750_001, GSMUA_Achr2G05770_001, GSMUA_Achr3G03200_001, GSMUA_Achr6G23010_001, GSMUA_Achr4G10490_001, GSMUA_Achr5G04590_001, GSMUA_Achr3G08950_001, GSMUA_Achr3G01890_001, GSMUA_Achr8G07072_001,
GSMUA_Achr6G13110_001, GSMUA_Achr3G08330_001, GSMUA_Achr11G11520_001, GSMUA_Achr8G27150_001, GSMUA_Achr7G02780_001, GSMUA_Achr3G13950_001, GSMUA_Achr8G34430_001, GSMUA_Achr4G22340_001, GSMUA_AchrUn_randomG04710_001, GSMUA_Achr1G10210_001, GSMUA_Achr9G10072_001, GSMUA_Achr4G14640_001, GSMUA_Achr8G07820_001, GSMUA_Achr7G09930_001, GSMUA_Achr11G04710_001, GSMUA_Achr4G19930_001, GSMUA_Achr5G25970_001, GSMUA_Achr8G03010_001, GSMUA_Achr8G28650_001, GSMUA_Achr1G19400_001, GSMUA_Achr6G34983_001, GSMUA_Achr9G26182_001, GSMUA_Achr10G26360_001, GSMUA_Achr11G12280_001, GSMUA_Achr10G20640_001,
GSMUA_Achr9G00110_001, GSMUA_Achr8G30610_001, GSMUA_Achr8G32440_001, GSMUA_Achr5G00860_001, GSMUA_Achr11G08460_001, GSMUA_Achr9G05980_001, GSMUA_Achr8G08160_001, GSMUA_Achr6G00480_001, GSMUA_AchrUn_randomG06680_001, GSMUA_Achr6G12670_001, GSMUA_Achr10G19010_001, GSMUA_Achr5G14310_001, GSMUA_Achr8G29870_001, GSMUA_Achr5G14880_001, GSMUA_Achr11G21840_001, GSMUA_Achr5G25680_001, GSMUA_Achr2G03300_001, GSMUA_Achr4G07790_001, GSMUA_Achr1G02810_001, GSMUA_Achr8G07080_001, GSMUA_Achr6G35280_001, GSMUA_Achr4G16310_001, GSMUA_Achr5G24202_001, GSMUA_Achr5G26020_001, GSMUA_Achr3G25060_001,
GSMUA_Achr6G36300_001, GSMUA_Achr11G25172_001, GSMUA_AchrUn_randomG06800_001, GSMUA_Achr10G15490_001, GSMUA_Achr9G09322_001, GSMUA_Achr6G31250_001, GSMUA_Achr6G34900_001, GSMUA_Achr11G15040_001, GSMUA_Achr1G25150_001, GSMUA_Achr7G10090_001, GSMUA_Achr8G15310_001, GSMUA_Achr2G02960_001, GSMUA_Achr1G21960_001, GSMUA_Achr1G21000_001, GSMUA_Achr7G10520_001, GSMUA_Achr8G21480_001, GSMUA_Achr6G35540_001, GSMUA_Achr4G27990_001, GSMUA_Achr4G12440_001, GSMUA_AchrUn_randomG26580_001, GSMUA_Achr4G25980_001, GSMUA_Achr8G07530_001, GSMUA_AchrUn_randomG13890_001, GSMUA_Achr8G04270_001, GSMUA_Achr6G21950_001,
GSMUA_Achr8G00260_001, GSMUA_Achr9G29970_001, GSMUA_Achr4G09820_001, GSMUA_Achr4G23720_001, GSMUA_Achr4G04590_001, GSMUA_Achr1G04390_001, GSMUA_Achr5G23540_001, GSMUA_Achr7G24540_001, GSMUA_Achr2G11280_001, GSMUA_Achr1G09080_001, GSMUA_Achr7G21430_001, GSMUA_Achr7G13030_001, GSMUA_Achr7G02060_001, GSMUA_Achr7G18260_001, GSMUA_Achr10G10630_001, GSMUA_Achr11G08720_001, GSMUA_Achr4G19470_001, GSMUA_AchrUn_randomG15830_001, GSMUA_Achr4G05630_001, GSMUA_AchrUn_randomG18720_001, GSMUA_Achr3G23550_001, GSMUA_Achr8G04002_001, GSMUA_Achr3G14520_001, GSMUA_AchrUn_randomG01730_001, GSMUA_Achr11G23860_001,
GSMUA_Achr11G03160_001, GSMUA_Achr6G34390_001, GSMUA_Achr9G02420_001, GSMUA_Achr3G28330_001, GSMUA_Achr6G21480_001, GSMUA_AchrUn_randomG01940_001, GSMUA_Achr3G18350_001, GSMUA_Achr9G08210_001, GSMUA_Achr4G17040_001, GSMUA_Achr9G24040_001, GSMUA_Achr8G26600_001, GSMUA_Achr3G14510_001, GSMUA_Achr8G33000_001, GSMUA_Achr7G09080_001, GSMUA_Achr11G08800_001, GSMUA_AchrUn_randomG23820_001, GSMUA_Achr5G24110_001, GSMUA_Achr2G20970_001, GSMUA_Achr10G23360_001, GSMUA_Achr4G12082_001, GSMUA_Achr2G16800_001, GSMUA_Achr8G24920_001, GSMUA_Achr5G09700_001, GSMUA_Achr10G27350_001, GSMUA_Achr5G05910_001,
GSMUA_Achr7G01580_001, GSMUA_Achr6G24940_001, GSMUA_Achr3G31100_001, GSMUA_Achr8G24900_001, GSMUA_Achr11G13940_001, GSMUA_Achr8G07380_001, GSMUA_Achr6G19252_001, GSMUA_AchrUn_randomG27620_001, GSMUA_Achr4G32980_001, GSMUA_Achr1G01110_001, GSMUA_Achr11G20240_001, GSMUA_Achr3G01560_001, GSMUA_Achr4G16320_001, GSMUA_Achr6G18410_001, GSMUA_Achr9G29660_001, GSMUA_Achr1G21350_001, GSMUA_Achr3G31610_001, GSMUA_Achr6G19260_001, GSMUA_Achr5G06910_001, GSMUA_Achr3G11680_001, GSMUA_Achr11G07300_001, GSMUA_Achr6G18560_001, GSMUA_Achr3G26910_001, GSMUA_Achr5G00070_001, GSMUA_AchrUn_randomG27540_001,
GSMUA_Achr4G21560_001, GSMUA_Achr6G02440_001, GSMUA_Achr9G10840_001, GSMUA_Achr7G02920_001, GSMUA_Achr9G04600_001, GSMUA_Achr9G14750_001, GSMUA_Achr2G09220_001, GSMUA_Achr1G02690_001, GSMUA_Achr3G15000_001, GSMUA_AchrUn_randomG22010_001, GSMUA_Achr6G34982_001, GSMUA_Achr2G07960_001, GSMUA_Achr8G14190_001, GSMUA_Achr11G09660_001, GSMUA_Achr7G20310_001, GSMUA_Achr11G09570_001, GSMUA_Achr9G26800_001, GSMUA_Achr6G13520_001, GSMUA_Achr7G13950_001, GSMUA_Achr9G27450_001, GSMUA_Achr7G11480_001, GSMUA_Achr11G24660_001, GSMUA_Achr3G01550_001, GSMUA_Achr1G00940_001, GSMUA_Achr7G10080_001,
GSMUA_Achr8G18920_001, GSMUA_Achr7G17270_001, GSMUA_Achr4G02200_001, GSMUA_Achr1G23740_001, GSMUA_AchrUn_randomG12340_001, GSMUA_Achr1G06310_001, GSMUA_Achr6G17650_001, GSMUA_Achr4G02640_001, GSMUA_Achr9G26742_001, GSMUA_Achr10G22370_001, GSMUA_Achr11G18300_001, GSMUA_Achr5G01360_001, GSMUA_Achr1G16590_001, GSMUA_Achr1G09020_001, GSMUA_Achr10G23650_001, GSMUA_Achr3G16970_001, GSMUA_Achr3G15780_001, GSMUA_Achr10G16020_001, GSMUA_Achr8G05510_001, GSMUA_Achr10G22970_001, GSMUA_Achr10G01070_001, GSMUA_Achr3G11440_001, GSMUA_Achr7G14420_001, GSMUA_Achr10G12272_001, GSMUA_Achr9G01030_001,
GSMUA_Achr7G22882_001, GSMUA_Achr9G19180_001, GSMUA_Achr9G11240_001, GSMUA_AchrUn_randomG02520_001, GSMUA_Achr4G01910_001, GSMUA_Achr5G19542_001, GSMUA_Achr1G14910_001, GSMUA_Achr6G17710_001, GSMUA_Achr4G10472_001, GSMUA_Achr2G08960_001, GSMUA_Achr10G26980_001, GSMUA_Achr3G24210_001, GSMUA_AchrUn_randomG16780_001, GSMUA_Achr2G03860_001, GSMUA_Achr1G11360_001, GSMUA_Achr10G19330_001, GSMUA_Achr3G19120_001, GSMUA_AchrUn_randomG17680_001, GSMUA_Achr1G01860_001, GSMUA_Achr7G12690_001, GSMUA_Achr2G05570_001, GSMUA_Achr10G26770_001, GSMUA_Achr11G17730_001, GSMUA_Achr9G30380_001, GSMUA_Achr7G07870_001,
GSMUA_Achr6G06290_001, GSMUA_Achr9G11320_001, GSMUA_Achr10G24680_001, GSMUA_AchrUn_randomG14590_001, GSMUA_Achr5G00370_001, GSMUA_Achr5G18140_001, GSMUA_Achr5G26920_001, GSMUA_AchrUn_randomG26690_001, GSMUA_AchrUn_randomG28750_001, GSMUA_Achr4G13880_001, GSMUA_Achr2G10270_001, GSMUA_Achr8G11950_001, GSMUA_Achr8G08182_001, GSMUA_Achr8G29630_001, GSMUA_Achr7G11940_001, GSMUA_Achr5G27990_001
